Ether lipid metabolism in Shewanella sp. (strain ANA-3)
Subsystem of Path2Models BMID000000141152, a genome-scale metabolic model of Shewanella sp. (strain ANA-3). It holds 4 reactions and 1 gene.
The model assigns no subsystems; reactions are grouped by the KEGG pathway of their KEGG reaction, so a group may be only a fragment of its pathway. Arrows are two-way because the pipeline did not curate directions.

- 1-alkyl-sn-glycero-3-phosphocholine + fatty acid anion <-> 2-acyl-1-alkyl-sn-glycero-3-phosphocholine + H2O in the intracellular. Plasmanylcholine 2-acylhydrolase (EC 3.1.1.4), encoded by Shewana3_0861. KEGG R07387.
- 1-alkyl-sn-glycero-3-phosphocholine + acyl-CoA <-> CoA + 2-acyl-1-alkyl-sn-glycero-3-phosphocholine in the intracellular. Acyl-CoA:1-alkyl-sn-glycero-3-phosphocholine O-acyltransferase (EC 2.3.1.23, 2.3.1.63), encoded by Shewana3_0861. KEGG R03438.
- 1-(alk-1-enyl)-sn-glycero-3-phosphoethanolamine + fatty acid anion <-> 1-(alk-1-enyl)-2-acyl-sn-glycero-3-phosphoethanolamine + H2O in the intracellular. Plasmenylethanolamine 2-acylhydrolase (EC 3.1.1.4), encoded by Shewana3_0861. KEGG R07379.
- CoA + 1-(alk-1-enyl)-2-acyl-sn-glycero-3-phosphoethanolamine <-> acyl-CoA + 1-(alk-1-enyl)-sn-glycero-3-phosphoethanolamine in the intracellular. Acyl-CoA:1-alkenylglycerophosphoethanolamine O-acyltransferase (EC 2.3.1.121), encoded by Shewana3_0861. KEGG R04413.